Folate transport and metabolism - Bradyrhizobium oligotrophicum
KEGG pathway aol04981
Organism: Bradyrhizobium oligotrophicum (Prokaryotes > Bacteria > Alphaproteobacteria > Bradyrhizobium)
Projected from a reference pathway through KEGG orthologs, so not all of it need apply to this organism.
Class: Organismal Systems > Digestive system

[Genes]
  S58_12440: putative antifreeze protein [K01934; EC 6.3.3.2]
  S58_20290: dihydrofolate reductase [K00287; EC 1.5.1.3]
  S58_33170: serine hydroxymethyltransferase [K00600; EC 2.1.2.1]
  S58_20270: thymidylate synthase [K00560; EC 2.1.1.45]
  S58_66350: B12-dependent homocysteine-N5-methyltetrahydrofolate transmethylase [K00548; EC 2.1.1.13]
